A KEGG organism pathway
Organism: Pelolinea submarina (Prokaryotes > Bacteria > Chloroflexota > Pelolinea)
Projected from a reference pathway through KEGG orthologs, so not all of it need apply to this organism.

## Reaction sequence 1 (genes listed for only part of it)
(1) L-Histidine => Urocanate. L-Histidine <=> Urocanate + Ammonia (R01168, EC 4.3.1.3). Catalysed by histidine ammonia-lyase: Pelsub_P1705.
(2) Urocanate => 4-Imidazolone-5-propanoate. 4-Imidazolone-5-propanoate <=> Urocanate + H2O (R02914, EC 4.2.1.49). Catalysed by urocanate hydratase: Pelsub_P3036.
(3) 4-Imidazolone-5-propanoate => N-Formimino-L-glutamate. 4-Imidazolone-5-propanoate + H2O <=> N-Formimino-L-glutamate (R02288, EC 3.5.2.7). Catalysed by imidazolonepropionase: Pelsub_P0294.
(4) N-Formimino-L-glutamate => N-Formyl-L-glutamate. Reaction R02286. No gene is listed for this step.
(5) N-Formyl-L-glutamate => L-Glutamate. Reaction R00525. No gene is listed for this step.
- Alternative to steps 4-5: N-Formimino-L-glutamate <=> L-Glutamate. 5-Formiminotetrahydrofolate + L-Glutamate <=> Tetrahydrofolate + N-Formimino-L-glutamate (R02287, EC 2.1.2.5). Catalysed by glutamate formiminotransferase / formiminotetrahydrofolate cyclodeaminase: Pelsub_P2340.

## Reaction sequence 2 (genes listed for only part of it)
(1) 5-Phospho-alpha-D-ribose 1-diphosphate <=> 1-(5-Phospho-D-ribosyl)-ATP. 1-(5-Phospho-D-ribosyl)-ATP + Diphosphate <=> ATP + 5-Phospho-alpha-D-ribose 1-diphosphate (R01071, EC 2.4.2.17). Catalysed by ATP phosphoribosyltransferase: Pelsub_P1978.
(2) 1-(5-Phospho-D-ribosyl)-ATP => Phosphoribosyl-AMP. Reaction R04035. No gene is listed for this step.
(3) Phosphoribosyl-AMP => 5-(5-Phospho-D-ribosylaminoformimino)-1-(5-phosphoribosyl)-imidazole-4-carboxamide. Reaction R04037. No gene is listed for this step.
(4) 5-(5-Phospho-D-ribosylaminoformimino)-1-(5-phosphoribosyl)-imidazole-4-carboxamide <=> N-(5'-Phospho-D-1'-ribulosylformimino)-5-amino-1-(5''-phospho-D-ribosyl)-4-imidazolecarboxamide (R04640, EC 5.3.1.16). Catalysed by phosphoribosylformimino-5-aminoimidazole carboxamide ribotide isomerase: Pelsub_P1973.
(5) N-(5'-Phospho-D-1'-ribulosylformimino)-5-amino-1-(5''-phospho-D-ribosyl)-4-imidazolecarboxamide => D-erythro-1-(Imidazol-4-yl)glycerol 3-phosphate. N-(5'-Phospho-D-1'-ribulosylformimino)-5-amino-1-(5''-phospho-D-ribosyl)-4-imidazolecarboxamide + L-Glutamine <=> D-erythro-1-(Imidazol-4-yl)glycerol 3-phosphate + 1-(5'-Phosphoribosyl)-5-amino-4-imidazolecarboxamide + L-Glutamate (R04558, EC 4.3.2.10). Catalysed by imidazole glycerol-phosphate synthase subunit HisF: Pelsub_P1972; imidazole glycerol-phosphate synthase subunit HisH: Pelsub_P1974.
(6) D-erythro-1-(Imidazol-4-yl)glycerol 3-phosphate => 3-(Imidazol-4-yl)-2-oxopropyl phosphate. D-erythro-1-(Imidazol-4-yl)glycerol 3-phosphate <=> 3-(Imidazol-4-yl)-2-oxopropyl phosphate + H2O (R03457, EC 4.2.1.19). Catalysed by imidazoleglycerol-phosphate dehydratase: Pelsub_P1975.
(7) 3-(Imidazol-4-yl)-2-oxopropyl phosphate <=> L-Histidinol phosphate. L-Histidinol phosphate + 2-Oxoglutarate <=> 3-(Imidazol-4-yl)-2-oxopropyl phosphate + L-Glutamate (R03243, EC 2.6.1.9). Catalysed by histidinol-phosphate aminotransferase: Pelsub_P0739, Pelsub_P1976.
(8) L-Histidinol phosphate => L-Histidinol. Reaction R03013. No gene is listed for this step.
(9) L-Histidinol => L-Histidinal. L-Histidinol + NAD+ <=> L-Histidinal + NADH + H+ (R03012, EC 1.1.1.23). Catalysed by histidinol dehydrogenase: Pelsub_P1977.
(10) L-Histidinal => L-Histidine. L-Histidinal + H2O + NAD+ <=> L-Histidine + NADH + H+ (R01163, EC 1.1.1.23). Catalysed by histidinol dehydrogenase: Pelsub_P1977.

## Further reactions
- Imidazole-4-acetaldehyde => Imidazole-4-acetate. Imidazole-4-acetaldehyde + NAD+ + H2O <=> Imidazole-4-acetate + NADH + H+ (R04065, EC 1.2.1.3). Catalysed by aldehyde dehydrogenase (NAD+): Pelsub_P2606.

Name of this pathway: Histidine metabolism - Pelolinea submarina
KEGG pathway psub00340
Class: Metabolism > Amino acid metabolism

## Modules complete in this genome
- Histidine degradation, histidine => N-formiminoglutamate => glutamate (M00045)
